CTP biosynthesis via salvage pathway in Camelus ferus

Class: Pyrimidine metabolism. Proteins placed by automatic annotation (unreviewed entries).

Sub-pathway: CTP from cytidine
Step 1 of 3: uridine/cytidine kinase (EC 2.7.1.48). Genes: UCKL1 (A0A8B8RHU2), UCK1 (A0A8B8SXF1)
  uridine + ATP = UMP + ADP + H(+) [RHEA:16825]
  cytidine + ATP = CMP + ADP + H(+) [RHEA:24674]
Step 1 of 3: uridine/cytidine kinase (EC 2.7.1.48). Genes: UCKL1 (A0A8B8RHU1), UCK2 (A0A8B8RP49)
  cytidine + ATP = CMP + ADP + H(+) [RHEA:24674]
  uridine + ATP = UMP + ADP + H(+) [RHEA:16825]
